Glycine, serine, alanine, and threonine metabolism in Streptomyces collinus Tu 365
Subsystem of EMBL GEMs Streptomyces collinus Tu 365, a genome-scale metabolic model of Streptomyces collinus Tu 365. It holds 4 reactions and 7 genes.
The model file names no subsystems; reactions are grouped by the subsystem or pathway that their identifiers have in BiGG, VMH, KEGG or MetaCyc, so a group may be only a fragment of its pathway.

reaction | equation | compartment | EC | gene rule | PMID
Glycine C acetyltransferase  irreversible | L-2-Amino-3-oxobutanoate + CoA → Acetyl-CoA + Glycine | cytosol | 2.3.1.37 | WP_020943406.1 | -
HSDx | L-Homoserine + NAD+ ⇌ L-Aspartate 4-semialdehyde + H+ + NADH | cytosol | 1.1.1.3 | WP_020942256.1 | -
L-allo-Threonine Aldolase | L-Allo-threonine → Acetaldehyde + Glycine | cytosol | 4.1.2.5 | WP_020938428.1 or WP_020941424.1 or WP_020941786.1 | -
Threonine aldolase | L-Threonine → Acetaldehyde + Glycine | cytosol | 4.1.2.5 | WP_020938428.1 or WP_020941424.1 or WP_020941786.1 or WP_020942265.1 or WP_020943510.1 | -

Genes: WP_020943406.1, WP_020942256.1, WP_020938428.1, WP_020941424.1, WP_020941786.1, WP_020942265.1, WP_020943510.1